# Pentose and glucuronate interconversions - Citrobacter freundii CFNIH1
KEGG pathway cfd00040
Organism: Citrobacter freundii CFNIH1 (Prokaryotes > Bacteria > Enterobacteria > Citrobacter)
Genes are placed on KEGG's reference pathway by orthology. The organism may not use every step.
Class: Metabolism > Carbohydrate metabolism

## Glucuronate degradation, glucuronate => pyruvate + glyceraldehyde-3P (module M00061, complete in this genome)
(1) D-Glucuronate <=> D-Fructuronate (R01482, EC 5.3.1.12). Catalysed by glucuronate isomerase: CFNIH1_02725.
(2) D-Fructuronate <=> D-Mannonate. D-Mannonate + NAD+ <=> D-Fructuronate + NADH + H+ (R02454, EC 1.1.1.57). Catalysed by fructuronate reductase: CFNIH1_05090, CFNIH1_09300, CFNIH1_17610.
(3) D-Mannonate <=> 2-Dehydro-3-deoxy-D-gluconate. D-Mannonate <=> 2-Dehydro-3-deoxy-D-gluconate + H2O (R05606, EC 4.2.1.8). Catalysed by mannonate dehydratase: CFNIH1_05085, CFNIH1_09295, CFNIH1_22180; mannonate dehydratase: CFNIH1_17595.
(4) 2-Dehydro-3-deoxy-D-gluconate <=> 2-Dehydro-3-deoxy-6-phospho-D-gluconate. ATP + 2-Dehydro-3-deoxy-D-gluconate <=> ADP + 2-Dehydro-3-deoxy-6-phospho-D-gluconate (R01541, EC 2.7.1.45). Catalysed by 2-dehydro-3-deoxygluconokinase: CFNIH1_05255, CFNIH1_05385.
(5) 2-Dehydro-3-deoxy-6-phospho-D-gluconate <=> Pyruvate + D-Glyceraldehyde 3-phosphate. 2-Dehydro-3-deoxy-6-phospho-D-gluconate <=> D-Glyceraldehyde 3-phosphate + Pyruvate (R05605, EC 4.1.2.14). Catalysed by 2-dehydro-3-deoxyphosphogluconate aldolase / (4S)-4-hydroxy-2-oxoglutarate aldolase: CFNIH1_20405; 2-dehydro-3-deoxy-phosphogluconate aldolase: CFNIH1_06335.

## Galacturonate degradation, bacteria, galacturonate => pyruvate + glyceraldehyde-3P (module M00631, complete in this genome)
(1) D-Galacturonate <=> D-Tagaturonate (R01983, EC 5.3.1.12). Catalysed by glucuronate isomerase: CFNIH1_02725.
(2) D-Tagaturonate => D-Altronate. D-Altronate + NAD+ <=> D-Tagaturonate + NADH + H+ (R02555, EC 1.1.1.58). Catalysed by tagaturonate reductase: CFNIH1_09445, CFNIH1_17730.
(3) D-Altronate => 2-Dehydro-3-deoxy-D-gluconate. D-Altronate <=> 2-Dehydro-3-deoxy-D-gluconate + H2O (R01540, EC 4.2.1.7). Catalysed by altronate hydrolase: CFNIH1_02720; altronate dehydratase small subunit: CFNIH1_07255; altronate dehydratase large subunit: CFNIH1_07250.
(4) 2-Dehydro-3-deoxy-D-gluconate <=> 2-Dehydro-3-deoxy-6-phospho-D-gluconate. Reaction R01541 (CFNIH1_05255, CFNIH1_05385), as in step 4 of module M00061.
(5) 2-Dehydro-3-deoxy-6-phospho-D-gluconate <=> Pyruvate + D-Glyceraldehyde 3-phosphate. Reaction R05605 (CFNIH1_20405, CFNIH1_06335), as in step 5 of module M00061.

## Further reactions
  UDP-glucose <=> UDP-glucuronate. UDP-glucose + H2O + 2 NAD+ <=> UDP-glucuronate + 2 NADH + 2 H+ (R00286, EC 1.1.1.22). Catalysed by UDPglucose 6-dehydrogenase: CFNIH1_21400.
  Xylitol <=> D-Xylulose. Xylitol + NAD+ <=> D-Xylulose + NADH + H+ (R01896, EC 1.1.1.14). Catalysed by L-iditol 2-dehydrogenase: CFNIH1_16090.
  D-Xylulose <=> D-Xylulose 5-phosphate. ATP + D-Xylulose <=> ADP + D-Xylulose 5-phosphate (R01639, EC 2.7.1.17). Catalysed by xylulokinase: CFNIH1_05445.
  Pectin => Pectate. Pectin + n H2O <=> n Methanol + Pectate (R02362, EC 3.1.1.11). Catalysed by pectinesterase: CFNIH1_13960.
  D-Glucose 1-phosphate => UDP-glucose. UTP + D-Glucose 1-phosphate <=> Diphosphate + UDP-glucose (R00289, EC 2.7.7.9). Catalysed by UTP--glucose-1-phosphate uridylyltransferase: CFNIH1_19390, CFNIH1_21445.
  L-Gulonate <=> D-Fructuronate. L-Gulonate + NAD+ <=> D-Fructuronate + NADH + H+ (R10848, EC 1.1.1.380). Catalysed by L-gulonate 5-dehydrogenase: CFNIH1_17600.
  3-Dehydro-L-gulonate <=> (4R,5S)-4,5,6-Trihydroxy-2,3-dioxohexanoate. 3-Dehydro-L-gulonate + NAD+ <=> (4R,5S)-4,5,6-Trihydroxy-2,3-dioxohexanoate + NADH + H+ (R02637, EC 1.1.1.130). Catalysed by 3-dehydro-L-gulonate 2-dehydrogenase: CFNIH1_05490.
  3-Dehydro-L-gulonate <=> (4R,5S)-4,5,6-Trihydroxy-2,3-dioxohexanoate. 3-Dehydro-L-gulonate + NADP+ <=> (4R,5S)-4,5,6-Trihydroxy-2,3-dioxohexanoate + NADPH + H+ (R02639, EC 1.1.1.130). Catalysed by 3-dehydro-L-gulonate 2-dehydrogenase: CFNIH1_05490.
  3-Dehydro-L-gulonate => 3-Dehydro-L-gulonate 6-phosphate. 3-Dehydro-L-gulonate + ATP <=> 3-Dehydro-L-gulonate 6-phosphate + ADP (R07127, EC 2.7.1.53). Catalysed by L-xylulokinase: CFNIH1_05510.
  3-Dehydro-L-gulonate 6-phosphate => L-Xylulose 5-phosphate. 3-Dehydro-L-gulonate 6-phosphate + H+ <=> L-Xylulose 5-phosphate + CO2 (R07125, EC 4.1.1.85). Catalysed by 3-dehydro-L-gulonate-6-phosphate decarboxylase: sgbH (CFNIH1_05515), ulaD (CFNIH1_08610).
  L-Xylulose <=> L-Xylulose 5-phosphate. ATP + L-Xylulose <=> ADP + L-Xylulose 5-phosphate (R01901, EC 2.7.1.53). Catalysed by L-xylulokinase: CFNIH1_05510.
  L-Xylulose <=> L-Xylulose 1-phosphate. ATP + L-Xylulose <=> ADP + L-Xylulose 1-phosphate (R01902, EC 2.7.1.5). Catalysed by rhamnulokinase: CFNIH1_07085.
  L-Xylulose 1-phosphate <=> Glycerone phosphate + Glycolaldehyde (R01785, EC 4.1.2.19). Catalysed by rhamnulose-1-phosphate aldolase: CFNIH1_07075.
  2-Dehydro-3-deoxy-D-xylonate <=> Pyruvate. 2-Dehydro-3-deoxy-D-xylonate <=> Pyruvate + Glycolaldehyde (R01782, EC 4.1.2.28). Catalysed by 2-dehydro-3-deoxy-D-pentonate aldolase: CFNIH1_06425, CFNIH1_07135.
  D-Xylose <=> D-Xylulose (R01432, EC 5.3.1.5). Catalysed by xylose isomerase: CFNIH1_05450.
  D-Xylulose <=> D-Lyxose (R01898, EC 5.3.1.15). Catalysed by D-lyxose ketol-isomerase: CFNIH1_05935, CFNIH1_08090.
  5-Dehydro-4-deoxy-D-glucuronate <=> (4S)-4,6-Dihydroxy-2,5-dioxohexanoate (R04383, EC 5.3.1.17). Catalysed by 4-deoxy-L-threo-5-hexosulose-uronate ketol-isomerase: CFNIH1_01195.
  4-Deoxy-L-threo-hex-4-enopyranuronate <=> 5-Dehydro-4-deoxy-D-glucuronate (R13196, EC 4.2.99.25). Catalysed by unsaturated pyranuronate lyase: CFNIH1_01170.
  2-Dehydro-3-deoxy-D-gluconate <=> (4S)-4,6-Dihydroxy-2,5-dioxohexanoate. 2-Dehydro-3-deoxy-D-gluconate + NAD+ <=> (4S)-4,6-Dihydroxy-2,5-dioxohexanoate + NADH + H+ (R01542, EC 1.1.1.127). Catalysed by 2-dehydro-3-deoxy-D-gluconate 5-dehydrogenase: CFNIH1_01190, CFNIH1_16580.
  D-Ribulose 5-phosphate <=> D-Xylulose 5-phosphate (R01529, EC 5.1.3.1). Catalysed by ribulose-phosphate 3-epimerase: CFNIH1_04600.
  D-Arabinose <=> D-Ribulose (R01577, EC 5.3.1.3). Catalysed by L-fucose/D-arabinose isomerase: fucI (CFNIH1_00970).
  D-Ribulose <=> D-Ribulose 5-phosphate. ATP + D-Ribulose <=> ADP + D-Ribulose 5-phosphate (R01526, EC 2.7.1.16, 2.7.1.47). Catalysed by L-ribulokinase: CFNIH1_10025; D-ribulokinase: CFNIH1_00950, CFNIH1_24080.
  D-Ribulose => D-Ribulose 1-phosphate. ATP + D-Ribulose <=> ADP + D-Ribulose 1-phosphate (R12695, EC 2.7.1.51). Catalysed by L-fuculokinase: CFNIH1_00975.
  D-Ribulose 1-phosphate <=> Glycerone phosphate + Glycolaldehyde (R12696, EC 4.1.2.17). Catalysed by L-fuculose-phosphate aldolase: CFNIH1_00940.
  L-Arabinose <=> L-Ribulose (R01761, EC 5.3.1.4). Catalysed by L-arabinose isomerase: CFNIH1_10020.
  L-Ribulose <=> L-Ribulose 5-phosphate. ATP + L-Ribulose <=> ADP + L-Ribulose 5-phosphate (R02439, EC 2.7.1.16). Catalysed by L-ribulokinase: CFNIH1_10025.
  L-Ribulose 5-phosphate <=> L-Xylulose 5-phosphate (R03244, EC 5.1.3.22). Catalysed by L-ribulose-5-phosphate 3-epimerase: CFNIH1_05520, CFNIH1_08615.
  L-Ribulose 5-phosphate <=> D-Xylulose 5-phosphate (R05850, EC 5.1.3.4). Catalysed by L-ribulose-5-phosphate 4-epimerase: araD (CFNIH1_05525), araD (CFNIH1_08620), araD (CFNIH1_10015).

## Compounds on the reference map, across all species
Pyruvate; 2-Oxoglutarate; UDP-glucose; D-Glucose 1-phosphate; Glycerone phosphate; Glycerol; UDP-glucuronate; D-Xylose; D-Glucuronate; D-Ribulose 5-phosphate; 2-Dehydro-3-deoxy-D-gluconate; D-Arabinose; D-Xylulose 5-phosphate; L-Arabinose; Glycolaldehyde; D-Ribulose; D-Xylulose; L-Xylulose; D-Galacturonate; Xylitol; 2,5-Dioxopentanoate; Pectate; Ribitol; D-Lyxose; D-Xylonate; L-Ribulose; D-Mannonate; L-Arabitol; D-Tagaturonate; 3-Dehydro-L-gulonate; Pectin; CDP-ribitol; L-Gulonate; D-Altronate; D-Fructuronate; D-Ribitol 5-phosphate; L-Ribulose 5-phosphate; L-Lyxose; D-Arabitol; D-Xylonolactone; Digalacturonate; L-Glyceraldehyde; D-Xylono-1,4-lactone; beta-D-Glucuronoside; L-Xylulose 5-phosphate; 2-Dehydro-3-deoxy-D-xylonate; 5-Dehydro-4-deoxy-D-glucuronate; (4S)-4,6-Dihydroxy-2,5-dioxohexanoate; (4R,5S)-4,5,6-Trihydroxy-2,3-dioxohexanoate; D-Glucuronate 1-phosphate; L-Xylonate; L-Lyxonate; 4-(4-Deoxy-alpha-D-gluc-4-enuronosyl)-D-galacturonate; L-Xylulose 1-phosphate; 3-Dehydro-L-gulonate 6-phosphate; L-Galactonate; 2-Dehydro-3-deoxy-L-galactonate; D-Ribulose 1-phosphate; 4-Deoxy-L-threo-hex-4-enopyranuronate

## Modules complete in this genome
  Glucuronate degradation, glucuronate => pyruvate + glyceraldehyde-3P (M00061)
  Galacturonate degradation, bacteria, galacturonate => pyruvate + glyceraldehyde-3P (M00631)

## Related pathways
  Glycolysis / Gluconeogenesis; Citrate cycle (TCA cycle); Pentose phosphate pathway; Galactose metabolism; Ascorbate and aldarate metabolism; Amino sugar and nucleotide sugar metabolism; Glycerolipid metabolism; Inositol phosphate metabolism; Riboflavin metabolism
